OMERI04G17100 targets (part 6 of 6)
Oryza meridionalis, PlantRegMap

Method: promoter scan with the factor's binding motif, no further support

Genes with the motif in their promoter, continued:
OMERI10G00850, OMERI10G00890, OMERI10G00910, OMERI10G00940, OMERI10G00950, OMERI10G00980, OMERI10G01010, OMERI10G01020, OMERI10G01100, OMERI10G01180, OMERI10G01210, OMERI10G01230, OMERI10G01440, OMERI10G01450, OMERI10G01510, OMERI10G01580, OMERI10G01650, OMERI10G01690, OMERI10G01700, OMERI10G01730, OMERI10G01760, OMERI10G01810, OMERI10G01840, OMERI10G01850, OMERI10G01860,
OMERI10G01870, OMERI10G01890, OMERI10G01900, OMERI10G01950, OMERI10G01970, OMERI10G02020, OMERI10G02060, OMERI10G02110, OMERI10G02120, OMERI10G02140, OMERI10G02150, OMERI10G02170, OMERI10G02250, OMERI10G02260, OMERI10G02270, OMERI10G02330, OMERI10G02340, OMERI10G02350, OMERI10G02360, OMERI10G02380, OMERI10G02430, OMERI10G02440, OMERI10G02450, OMERI10G02460, OMERI10G02740,
OMERI10G02750, OMERI10G02760, OMERI10G02770, OMERI10G02780, OMERI10G02840, OMERI10G02870, OMERI10G02880, OMERI10G02900, OMERI10G02910, OMERI10G02930, OMERI10G02950, OMERI10G02960, OMERI10G03040, OMERI10G03060, OMERI10G03070, OMERI10G03080, OMERI10G03090, OMERI10G03100, OMERI10G03210, OMERI10G03220, OMERI10G03270, OMERI10G03330, OMERI10G03340, OMERI10G03400, OMERI10G03420,
OMERI10G03470, OMERI10G03490, OMERI10G03520, OMERI10G03540, OMERI10G03560, OMERI10G03590, OMERI10G03640, OMERI10G03730, OMERI10G03820, OMERI10G03860, OMERI10G03950, OMERI10G03960, OMERI10G03980, OMERI10G04010, OMERI10G04050, OMERI10G04060, OMERI10G04100, OMERI10G04120, OMERI10G04130, OMERI10G04180, OMERI10G04190, OMERI10G04210, OMERI10G04270, OMERI10G04320, OMERI10G04370,
OMERI10G04390, OMERI10G04470, OMERI10G04480, OMERI10G04510, OMERI10G04540, OMERI10G04580, OMERI10G04760, OMERI10G04810, OMERI10G04830, OMERI10G04920, OMERI10G04930, OMERI10G04960, OMERI10G04970, OMERI10G04990, OMERI10G05080, OMERI10G05110, OMERI10G05180, OMERI10G05190, OMERI10G05220, OMERI10G05280, OMERI10G05300, OMERI10G05310, OMERI10G05330, OMERI10G05370, OMERI10G05470,
OMERI10G05480, OMERI10G05510, OMERI10G05540, OMERI10G05580, OMERI10G05590, OMERI10G05610, OMERI10G05720, OMERI10G05730, OMERI10G05750, OMERI10G05820, OMERI10G05850, OMERI10G05870, OMERI10G05890, OMERI10G05900, OMERI10G05910, OMERI10G05940, OMERI10G05960, OMERI10G06000, OMERI10G06010, OMERI10G06030, OMERI10G06060, OMERI10G06070, OMERI10G06090, OMERI10G06140, OMERI10G06160,
OMERI10G06170, OMERI10G06200, OMERI10G06260, OMERI10G06270, OMERI10G06280, OMERI10G06300, OMERI10G06320, OMERI10G06350, OMERI10G06370, OMERI10G06380, OMERI10G06410, OMERI10G06470, OMERI10G06480, OMERI10G06530, OMERI10G06580, OMERI10G06670, OMERI10G06690, OMERI10G06760, OMERI10G06920, OMERI10G06970, OMERI10G06990, OMERI10G07000, OMERI10G07010, OMERI10G07030, OMERI10G07040,
OMERI10G07050, OMERI10G07100, OMERI10G07120, OMERI10G07140, OMERI10G07150, OMERI10G07170, OMERI10G07190, OMERI10G07200, OMERI10G07210, OMERI10G07220, OMERI10G07230, OMERI10G07240, OMERI10G07250, OMERI10G07270, OMERI10G07280, OMERI10G07290, OMERI10G07300, OMERI10G07370, OMERI10G07420, OMERI10G07450, OMERI10G07460, OMERI10G07520, OMERI10G07570, OMERI10G07600, OMERI10G07630,
OMERI10G07640, OMERI10G07650, OMERI10G07690, OMERI10G07700, OMERI10G07740, OMERI10G07750, OMERI10G07780, OMERI10G07820, OMERI10G07920, OMERI10G07930, OMERI10G07950, OMERI10G07970, OMERI10G07980, OMERI10G08020, OMERI10G08040, OMERI10G08060, OMERI10G08070, OMERI10G08080, OMERI10G08090, OMERI10G08100, OMERI10G08190, OMERI10G08200, OMERI10G08240, OMERI10G08270, OMERI10G08330,
OMERI10G08360, OMERI10G08400, OMERI10G08430, OMERI10G08450, OMERI10G08460, OMERI10G08530, OMERI10G08540, OMERI10G08620, OMERI10G08650, OMERI10G08660, OMERI10G08690, OMERI10G08710, OMERI10G08730, OMERI10G08900, OMERI10G08910, OMERI10G08950, OMERI10G09090, OMERI10G09130, OMERI10G09150, OMERI10G09170, OMERI10G09190, OMERI10G09200, OMERI10G09240, OMERI10G09270, OMERI10G09280,
OMERI10G09290, OMERI10G09300, OMERI10G09310, OMERI10G09330, OMERI10G09340, OMERI10G09360, OMERI10G09370, OMERI10G09380, OMERI10G09400, OMERI10G09430, OMERI10G09450, OMERI10G09460, OMERI10G09530, OMERI10G09580, OMERI10G09600, OMERI10G09610, OMERI10G09620, OMERI10G09640, OMERI10G09820, OMERI10G09840, OMERI10G09850, OMERI10G09920, OMERI10G10000, OMERI10G10010, OMERI10G10040,
OMERI10G10070, OMERI10G10090, OMERI10G10100, OMERI10G10130, OMERI10G10180, OMERI10G10200, OMERI10G10240, OMERI10G10260, OMERI10G10280, OMERI10G10290, OMERI10G10370, OMERI10G10400, OMERI10G10410, OMERI10G10530, OMERI10G10580, OMERI10G10590, OMERI10G10600, OMERI10G10620, OMERI10G10630, OMERI10G10660, OMERI10G10680, OMERI10G10690, OMERI10G10770, OMERI10G10790, OMERI10G10810,
OMERI10G10820, OMERI10G10830, OMERI10G10840, OMERI10G10860, OMERI10G10890, OMERI10G10920, OMERI10G10940, OMERI10G11010, OMERI10G11030, OMERI10G11040, OMERI10G11080, OMERI10G11090, OMERI10G11140, OMERI10G11180, OMERI10G11190, OMERI10G11200, OMERI10G11210, OMERI10G11220, OMERI10G11240, OMERI10G11250, OMERI10G11360, OMERI10G11370, OMERI10G11380, OMERI10G11390, OMERI10G11420,
OMERI10G11430, OMERI10G11460, OMERI10G11540, OMERI10G11580, OMERI10G11590, OMERI10G11600, OMERI10G11650, OMERI10G11660, OMERI10G11670, OMERI10G11680, OMERI10G11690, OMERI10G11700, OMERI10G11720, OMERI10G11730, OMERI10G11750, OMERI10G11770, OMERI10G11780, OMERI10G11810, OMERI10G11820, OMERI10G11850, OMERI10G11860, OMERI10G11870, OMERI10G11880, OMERI10G11900, OMERI10G11920,
OMERI10G11930, OMERI10G11940, OMERI10G11970, OMERI10G11980, OMERI10G11990, OMERI10G12000, OMERI10G12030, OMERI10G12060, OMERI10G12070, OMERI10G12080, OMERI10G12090, OMERI10G12100, OMERI10G12110, OMERI10G12140, OMERI10G12150, OMERI10G12190, OMERI10G12240, OMERI10G12250, OMERI10G12280, OMERI10G12320, OMERI10G12330, OMERI10G12350, OMERI10G12390, OMERI10G12410, OMERI10G12420,
OMERI10G12430, OMERI10G12470, OMERI10G12490, OMERI10G12500, OMERI10G12510, OMERI10G12530, OMERI10G12540, OMERI10G12550, OMERI10G12570, OMERI10G12710, OMERI10G12740, OMERI10G12760, OMERI10G12790, OMERI10G12800, OMERI10G12810, OMERI10G12820, OMERI10G12830, OMERI10G12840, OMERI10G12860, OMERI10G12930, OMERI10G12940, OMERI10G12950, OMERI10G12960, OMERI10G13000, OMERI10G13010,
OMERI10G13040, OMERI10G13070, OMERI10G13100, OMERI10G13150, OMERI10G13200, OMERI10G13210, OMERI10G13250, OMERI10G13270, OMERI10G13280, OMERI10G13290, OMERI10G13300, OMERI10G13310, OMERI10G13390, OMERI10G13480, OMERI10G13520, OMERI10G13620, OMERI10G13630, OMERI10G13660, OMERI10G13670, OMERI10G13690, OMERI10G13700, OMERI10G13710, OMERI10G13720, OMERI10G13780, OMERI10G13790,
OMERI10G13840, OMERI10G13870, OMERI10G13880, OMERI10G13900, OMERI10G13910, OMERI10G13930, OMERI10G13940, OMERI10G13950, OMERI10G13980, OMERI10G13990, OMERI10G14010, OMERI10G14020, OMERI10G14030, OMERI10G14040, OMERI10G14060, OMERI10G14080, OMERI10G14090, OMERI10G14150, OMERI10G14180, OMERI10G14210, OMERI10G14220, OMERI10G14240, OMERI10G14250, OMERI10G14290, OMERI10G14300,
OMERI10G14330, OMERI10G14360, OMERI10G14370, OMERI10G14380, OMERI10G14390, OMERI10G14400, OMERI10G14410, OMERI10G14420, OMERI10G14450, OMERI10G14460, OMERI10G14480, OMERI10G14510, OMERI10G14530, OMERI10G14560, OMERI10G14600, OMERI10G14610, OMERI10G14660, OMERI10G14720, OMERI10G14730, OMERI10G14750, OMERI10G14790, OMERI10G14880, OMERI10G14910, OMERI10G14950, OMERI10G14960,
OMERI10G15000, OMERI10G15060, OMERI10G15080, OMERI10G15090, OMERI10G15100, OMERI10G15110, OMERI10G15130, OMERI10G15160, OMERI10G15180, OMERI10G15200, OMERI10G15210, OMERI10G15220, OMERI10G15250, OMERI11G00010, OMERI11G00030, OMERI11G00060, OMERI11G00070, OMERI11G00110, OMERI11G00150, OMERI11G00250, OMERI11G00260, OMERI11G00270, OMERI11G00280, OMERI11G00290, OMERI11G00300,
OMERI11G00330, OMERI11G00350, OMERI11G00410, OMERI11G00450, OMERI11G00490, OMERI11G00500, OMERI11G00510, OMERI11G00530, OMERI11G00590, OMERI11G00640, OMERI11G00690, OMERI11G00750, OMERI11G00780, OMERI11G00800, OMERI11G00880, OMERI11G00890, OMERI11G00910, OMERI11G00920, OMERI11G00930, OMERI11G00940, OMERI11G00970, OMERI11G01030, OMERI11G01040, OMERI11G01050, OMERI11G01060,
OMERI11G01070, OMERI11G01100, OMERI11G01110, OMERI11G01120, OMERI11G01130, OMERI11G01140, OMERI11G01150, OMERI11G01170, OMERI11G01200, OMERI11G01240, OMERI11G01250, OMERI11G01270, OMERI11G01330, OMERI11G01380, OMERI11G01390, OMERI11G01430, OMERI11G01600, OMERI11G01640, OMERI11G01670, OMERI11G01720, OMERI11G01730, OMERI11G01740, OMERI11G01760, OMERI11G01770, OMERI11G01800,
OMERI11G01840, OMERI11G01880, OMERI11G01900, OMERI11G01970, OMERI11G02040, OMERI11G02110, OMERI11G02120, OMERI11G02130, OMERI11G02140, OMERI11G02220, OMERI11G02350, OMERI11G02510, OMERI11G02520, OMERI11G02530, OMERI11G02570, OMERI11G02580, OMERI11G02600, OMERI11G02610, OMERI11G02630, OMERI11G02660, OMERI11G02710, OMERI11G02720, OMERI11G02730, OMERI11G02740, OMERI11G02750,
OMERI11G02760, OMERI11G02820, OMERI11G02860, OMERI11G02870, OMERI11G02900, OMERI11G02940, OMERI11G02950, OMERI11G02970, OMERI11G03020, OMERI11G03060, OMERI11G03070, OMERI11G03150, OMERI11G03160, OMERI11G03170, OMERI11G03210, OMERI11G03220, OMERI11G03240, OMERI11G03260, OMERI11G03280, OMERI11G03300, OMERI11G03340, OMERI11G03350, OMERI11G03360, OMERI11G03370, OMERI11G03430,
OMERI11G03460, OMERI11G03480, OMERI11G03500, OMERI11G03520, OMERI11G03630, OMERI11G03640, OMERI11G03660, OMERI11G03670, OMERI11G03690, OMERI11G03730, OMERI11G03740, OMERI11G03770, OMERI11G03800, OMERI11G03810, OMERI11G03820, OMERI11G03830, OMERI11G03860, OMERI11G03870, OMERI11G03880, OMERI11G03940, OMERI11G03950, OMERI11G04100, OMERI11G04120, OMERI11G04150, OMERI11G04170,
OMERI11G04180, OMERI11G04190, OMERI11G04230, OMERI11G04250, OMERI11G04260, OMERI11G04280, OMERI11G04300, OMERI11G04320, OMERI11G04390, OMERI11G04400, OMERI11G04410, OMERI11G04430, OMERI11G04440, OMERI11G04470, OMERI11G04490, OMERI11G04500, OMERI11G04520, OMERI11G04560, OMERI11G04570, OMERI11G04580, OMERI11G04600, OMERI11G04620, OMERI11G04640, OMERI11G04650, OMERI11G04710,
OMERI11G04720, OMERI11G04730, OMERI11G04740, OMERI11G04790, OMERI11G04820, OMERI11G04860, OMERI11G04870, OMERI11G04900, OMERI11G04950, OMERI11G04960, OMERI11G05010, OMERI11G05040, OMERI11G05060, OMERI11G05070, OMERI11G05090, OMERI11G05130, OMERI11G05190, OMERI11G05220, OMERI11G05240, OMERI11G05310, OMERI11G05320, OMERI11G05380, OMERI11G05400, OMERI11G05440, OMERI11G05630,
OMERI11G05650, OMERI11G05660, OMERI11G05670, OMERI11G05680, OMERI11G05690, OMERI11G05790, OMERI11G05820, OMERI11G05860, OMERI11G05890, OMERI11G05940, OMERI11G05970, OMERI11G05980, OMERI11G05990, OMERI11G06000, OMERI11G06010, OMERI11G06100, OMERI11G06180, OMERI11G06330, OMERI11G06350, OMERI11G06370, OMERI11G06410, OMERI11G06430, OMERI11G06470, OMERI11G06500, OMERI11G06550,
OMERI11G06560, OMERI11G06620, OMERI11G06700, OMERI11G06710, OMERI11G06730, OMERI11G06740, OMERI11G06760, OMERI11G06790, OMERI11G06840, OMERI11G06860, OMERI11G06920, OMERI11G06930, OMERI11G06950, OMERI11G06980, OMERI11G07040, OMERI11G07050, OMERI11G07060, OMERI11G07090, OMERI11G07120, OMERI11G07130, OMERI11G07180, OMERI11G07190, OMERI11G07210, OMERI11G07220, OMERI11G07250,
OMERI11G07320, OMERI11G07330, OMERI11G07370, OMERI11G07410, OMERI11G07420, OMERI11G07430, OMERI11G07440, OMERI11G07510, OMERI11G07540, OMERI11G07590, OMERI11G07610, OMERI11G07620, OMERI11G07740, OMERI11G07820, OMERI11G07880, OMERI11G07890, OMERI11G07900, OMERI11G07910, OMERI11G07930, OMERI11G07950, OMERI11G07970, OMERI11G07980, OMERI11G07990, OMERI11G08060, OMERI11G08070,
OMERI11G08220, OMERI11G08280, OMERI11G08350, OMERI11G08380, OMERI11G08390, OMERI11G08430, OMERI11G08440, OMERI11G08500, OMERI11G08520, OMERI11G08580, OMERI11G08590, OMERI11G08650, OMERI11G08700, OMERI11G08730, OMERI11G08750, OMERI11G08760, OMERI11G08770, OMERI11G08810, OMERI11G08830, OMERI11G08840, OMERI11G08850, OMERI11G08860, OMERI11G08880, OMERI11G08890, OMERI11G08900,
OMERI11G08930, OMERI11G08970, OMERI11G09000, OMERI11G09010, OMERI11G09060, OMERI11G09080, OMERI11G09210, OMERI11G09220, OMERI11G09250, OMERI11G09270, OMERI11G09410, OMERI11G09420, OMERI11G09440, OMERI11G09480, OMERI11G09550, OMERI11G09560, OMERI11G09570, OMERI11G09580, OMERI11G09590, OMERI11G09610, OMERI11G09680, OMERI11G09690, OMERI11G09700, OMERI11G09790, OMERI11G09890,
OMERI11G09900, OMERI11G09910, OMERI11G09920, OMERI11G09980, OMERI11G10000, OMERI11G10060, OMERI11G10110, OMERI11G10180, OMERI11G10240, OMERI11G10250, OMERI11G10300, OMERI11G10310, OMERI11G10320, OMERI11G10390, OMERI11G10400, OMERI11G10410, OMERI11G10420, OMERI11G10460, OMERI11G10470, OMERI11G10500, OMERI11G10540, OMERI11G10560, OMERI11G10570, OMERI11G10580, OMERI11G10590,
OMERI11G10600, OMERI11G10640, OMERI11G10670, OMERI11G10690, OMERI11G10700, OMERI11G10710, OMERI11G10780, OMERI11G10860, OMERI11G10870, OMERI11G10930, OMERI11G10960, OMERI11G11040, OMERI11G11060, OMERI11G11080, OMERI11G11130, OMERI11G11160, OMERI11G11180, OMERI11G11200, OMERI11G11250, OMERI11G11260, OMERI11G11370, OMERI11G11410, OMERI11G11430, OMERI11G11460, OMERI11G11470,
OMERI11G11490, OMERI11G11520, OMERI11G11530, OMERI11G11540, OMERI11G11550, OMERI11G11570, OMERI11G11610, OMERI11G11620, OMERI11G11660, OMERI11G11670, OMERI11G11680, OMERI11G11750, OMERI11G11790, OMERI11G11870, OMERI11G11940, OMERI11G11990, OMERI11G12010, OMERI11G12100, OMERI11G12110, OMERI11G12120, OMERI11G12140, OMERI11G12160, OMERI11G12170, OMERI11G12190, OMERI11G12200,
OMERI11G12230, OMERI11G12250, OMERI11G12260, OMERI11G12310, OMERI11G12340, OMERI11G12350, OMERI11G12380, OMERI11G12460, OMERI11G12490, OMERI11G12550, OMERI11G12560, OMERI11G12580, OMERI11G12660, OMERI11G12670, OMERI11G12700, OMERI11G12730, OMERI11G12750, OMERI11G12820, OMERI11G12880, OMERI11G12900, OMERI11G12910, OMERI11G12940, OMERI11G12960, OMERI11G13000, OMERI11G13040,
OMERI11G13050, OMERI11G13100, OMERI11G13110, OMERI11G13160, OMERI11G13170, OMERI11G13210, OMERI11G13260, OMERI11G13270, OMERI11G13290, OMERI11G13300, OMERI11G13370, OMERI11G13410, OMERI11G13460, OMERI11G13470, OMERI11G13490, OMERI11G13550, OMERI11G13620, OMERI11G13640, OMERI11G13650, OMERI11G13660, OMERI11G13670, OMERI11G13700, OMERI11G13740, OMERI11G13790, OMERI11G13810,
OMERI11G13850, OMERI11G13870, OMERI11G13890, OMERI11G13940, OMERI11G13950, OMERI11G13960, OMERI11G14000, OMERI11G14020, OMERI11G14090, OMERI11G14110, OMERI11G14210, OMERI11G14230, OMERI11G14240, OMERI11G14260, OMERI11G14280, OMERI11G14290, OMERI11G14320, OMERI11G14350, OMERI11G14360, OMERI11G14370, OMERI11G14440, OMERI11G14450, OMERI11G14480, OMERI11G14490, OMERI11G14500,
OMERI11G14530, OMERI11G14540, OMERI11G14550, OMERI11G14580, OMERI11G14600, OMERI11G14660, OMERI11G14700, OMERI11G14710, OMERI11G14730, OMERI11G14750, OMERI11G14770, OMERI11G14780, OMERI11G14800, OMERI11G14820, OMERI11G14830, OMERI11G14840, OMERI11G14850, OMERI11G14870, OMERI11G15050, OMERI11G15100, OMERI11G15120, OMERI11G15130, OMERI11G15170, OMERI11G15180, OMERI11G15190,
OMERI11G15200, OMERI11G15260, OMERI11G15280, OMERI11G15290, OMERI11G15320, OMERI11G15350, OMERI11G15360, OMERI11G15440, OMERI11G15450, OMERI11G15480, OMERI11G15490, OMERI11G15520, OMERI11G15530, OMERI11G15550, OMERI11G15560, OMERI11G15570, OMERI11G15580, OMERI11G15670, OMERI11G15700, OMERI11G15720, OMERI11G15750, OMERI11G15760, OMERI11G15790, OMERI11G15810, OMERI11G15860,
OMERI11G15900, OMERI11G15910, OMERI11G15920, OMERI11G15940, OMERI11G15950, OMERI11G15970, OMERI11G15990, OMERI11G16040, OMERI11G16070, OMERI11G16090, OMERI11G16180, OMERI11G16190, OMERI11G16220, OMERI11G16240, OMERI11G16270, OMERI11G16290, OMERI11G16310, OMERI11G16330, OMERI11G16360, OMERI11G16450, OMERI11G16470, OMERI11G16490, OMERI11G16530, OMERI11G16540, OMERI11G16550,
OMERI11G16610, OMERI11G16650, OMERI11G16670, OMERI11G16680, OMERI11G16710, OMERI11G16790, OMERI11G16800, OMERI11G16820, OMERI11G16870, OMERI11G16880, OMERI11G16940, OMERI11G16970, OMERI11G16980, OMERI11G17000, OMERI11G17010, OMERI11G17050, OMERI11G17090, OMERI11G17110, OMERI11G17200, OMERI11G17220, OMERI11G17230, OMERI11G17280, OMERI11G17300, OMERI11G17310, OMERI11G17320,
OMERI11G17330, OMERI11G17350, OMERI11G17360, OMERI11G17380, OMERI11G17390, OMERI11G17420, OMERI11G17430, OMERI11G17440, OMERI11G17450, OMERI11G17490, OMERI11G17540, OMERI11G17580, OMERI11G17600, OMERI11G17690, OMERI11G17730, OMERI11G17740, OMERI11G17750, OMERI11G17760, OMERI11G17770, OMERI11G17810, OMERI11G17840, OMERI11G17880, OMERI11G17920, OMERI11G17930, OMERI11G17960,
OMERI11G17970, OMERI11G17980, OMERI11G18000, OMERI11G18050, OMERI11G18070, OMERI11G18090, OMERI11G18290, OMERI11G18370, OMERI11G18460, OMERI11G18500, OMERI11G18590, OMERI11G18670, OMERI11G18690, OMERI11G18730, OMERI11G18780, OMERI11G18790, OMERI11G18830, OMERI11G18840, OMERI11G18860, OMERI11G18870, OMERI11G18890, OMERI11G18910, OMERI11G18940, OMERI11G19000, OMERI11G19010,
OMERI11G19020, OMERI11G19050, OMERI11G19060, OMERI11G19110, OMERI11G19120, OMERI11G19310, OMERI11G19330, OMERI11G19350, OMERI11G19380, OMERI11G19450, OMERI11G19500, OMERI11G19520, OMERI12G00070, OMERI12G00190, OMERI12G00200, OMERI12G00340, OMERI12G00370, OMERI12G00410, OMERI12G00420, OMERI12G00430, OMERI12G00440, OMERI12G00460, OMERI12G00540, OMERI12G00560, OMERI12G00570,
OMERI12G00590, OMERI12G00600, OMERI12G00630, OMERI12G00640, OMERI12G00660, OMERI12G00690, OMERI12G00750, OMERI12G00760, OMERI12G00770, OMERI12G00840, OMERI12G00890, OMERI12G00900, OMERI12G00910, OMERI12G00960, OMERI12G00970, OMERI12G00990, OMERI12G01000, OMERI12G01030, OMERI12G01100, OMERI12G01120, OMERI12G01130, OMERI12G01150, OMERI12G01160, OMERI12G01260, OMERI12G01320,
OMERI12G01330, OMERI12G01370, OMERI12G01390, OMERI12G01430, OMERI12G01470, OMERI12G01480, OMERI12G01510, OMERI12G01630, OMERI12G01640, OMERI12G01650, OMERI12G01670, OMERI12G01700, OMERI12G01750, OMERI12G01760, OMERI12G01770, OMERI12G01780, OMERI12G01810, OMERI12G01830, OMERI12G01860, OMERI12G01870, OMERI12G01880, OMERI12G01890, OMERI12G01920, OMERI12G01950, OMERI12G02030,
OMERI12G02050, OMERI12G02060, OMERI12G02070, OMERI12G02110, OMERI12G02140, OMERI12G02180, OMERI12G02300, OMERI12G02320, OMERI12G02330, OMERI12G02440, OMERI12G02500, OMERI12G02520, OMERI12G02560, OMERI12G02570, OMERI12G02590, OMERI12G02640, OMERI12G02660, OMERI12G02680, OMERI12G02690, OMERI12G02700, OMERI12G02830, OMERI12G02840, OMERI12G02850, OMERI12G02900, OMERI12G02910,
OMERI12G02920, OMERI12G02950, OMERI12G03000, OMERI12G03040, OMERI12G03200, OMERI12G03240, OMERI12G03260, OMERI12G03310, OMERI12G03350, OMERI12G03360, OMERI12G03370, OMERI12G03430, OMERI12G03500, OMERI12G03530, OMERI12G03670, OMERI12G03690, OMERI12G03810, OMERI12G03900, OMERI12G03980, OMERI12G04000, OMERI12G04010, OMERI12G04120, OMERI12G04130, OMERI12G04140, OMERI12G04170,
OMERI12G04220, OMERI12G04420, OMERI12G04460, OMERI12G04470, OMERI12G04510, OMERI12G04530, OMERI12G04540, OMERI12G04550, OMERI12G04600, OMERI12G04610, OMERI12G04620, OMERI12G04630, OMERI12G04670, OMERI12G04680, OMERI12G04700, OMERI12G04720, OMERI12G04770, OMERI12G04780, OMERI12G04790, OMERI12G04800, OMERI12G04830, OMERI12G04940, OMERI12G04950, OMERI12G05000, OMERI12G05050,
OMERI12G05100, OMERI12G05110, OMERI12G05120, OMERI12G05130, OMERI12G05140, OMERI12G05160, OMERI12G05190, OMERI12G05240, OMERI12G05270, OMERI12G05300, OMERI12G05330, OMERI12G05450, OMERI12G05490, OMERI12G05500, OMERI12G05510, OMERI12G05530, OMERI12G05540, OMERI12G05610, OMERI12G05670, OMERI12G05680, OMERI12G05740, OMERI12G05760, OMERI12G05780, OMERI12G05790, OMERI12G05800,
OMERI12G05810, OMERI12G05830, OMERI12G05840, OMERI12G05860, OMERI12G05910, OMERI12G05950, OMERI12G06000, OMERI12G06060, OMERI12G06100, OMERI12G06160, OMERI12G06180, OMERI12G06290, OMERI12G06310, OMERI12G06320, OMERI12G06340, OMERI12G06380, OMERI12G06390, OMERI12G06400, OMERI12G06540, OMERI12G06560, OMERI12G06570, OMERI12G06590, OMERI12G06610, OMERI12G06620, OMERI12G06630,
OMERI12G06640, OMERI12G06680, OMERI12G06710, OMERI12G06720, OMERI12G06760, OMERI12G06780, OMERI12G06830, OMERI12G06920, OMERI12G06940, OMERI12G06990, OMERI12G07000, OMERI12G07050, OMERI12G07060, OMERI12G07080, OMERI12G07150, OMERI12G07160, OMERI12G07270, OMERI12G07280, OMERI12G07330, OMERI12G07400, OMERI12G07410, OMERI12G07460, OMERI12G07470, OMERI12G07520, OMERI12G07530,
OMERI12G07540, OMERI12G07560, OMERI12G07610, OMERI12G07650, OMERI12G07660, OMERI12G07670, OMERI12G07740, OMERI12G07780, OMERI12G07790, OMERI12G07830, OMERI12G07890, OMERI12G07960, OMERI12G08010, OMERI12G08020, OMERI12G08040, OMERI12G08050, OMERI12G08160, OMERI12G08170, OMERI12G08180, OMERI12G08190, OMERI12G08200, OMERI12G08220, OMERI12G08230, OMERI12G08240, OMERI12G08270,
OMERI12G08280, OMERI12G08310, OMERI12G08360, OMERI12G08380, OMERI12G08400, OMERI12G08420, OMERI12G08450, OMERI12G08530, OMERI12G08640, OMERI12G08690, OMERI12G08700, OMERI12G08760, OMERI12G08770, OMERI12G08850, OMERI12G08880, OMERI12G08890, OMERI12G08920, OMERI12G08930, OMERI12G08940, OMERI12G09040, OMERI12G09090, OMERI12G09120, OMERI12G09130, OMERI12G09140, OMERI12G09180,
OMERI12G09200, OMERI12G09250, OMERI12G09260, OMERI12G09290, OMERI12G09310, OMERI12G09340, OMERI12G09350, OMERI12G09380, OMERI12G09400, OMERI12G09490, OMERI12G09520, OMERI12G09620, OMERI12G09650, OMERI12G09680, OMERI12G09750, OMERI12G09780, OMERI12G09790, OMERI12G09830, OMERI12G09900, OMERI12G09910, OMERI12G09960, OMERI12G09970, OMERI12G09980, OMERI12G09990, OMERI12G10040,
OMERI12G10060, OMERI12G10080, OMERI12G10100, OMERI12G10110, OMERI12G10140, OMERI12G10150, OMERI12G10160, OMERI12G10190, OMERI12G10210, OMERI12G10230, OMERI12G10270, OMERI12G10300, OMERI12G10330, OMERI12G10340, OMERI12G10350, OMERI12G10370, OMERI12G10380, OMERI12G10400, OMERI12G10420, OMERI12G10430, OMERI12G10450, OMERI12G10570, OMERI12G10600, OMERI12G10610, OMERI12G10620,
OMERI12G10630, OMERI12G10640, OMERI12G10660, OMERI12G10680, OMERI12G10700, OMERI12G10740, OMERI12G10760, OMERI12G10770, OMERI12G10800, OMERI12G10810, OMERI12G10850, OMERI12G10870, OMERI12G10930, OMERI12G10950, OMERI12G11010, OMERI12G11040, OMERI12G11070, OMERI12G11100, OMERI12G11120, OMERI12G11130, OMERI12G11140, OMERI12G11150, OMERI12G11170, OMERI12G11190, OMERI12G11220,
OMERI12G11250, OMERI12G11260, OMERI12G11280, OMERI12G11310, OMERI12G11390, OMERI12G11420, OMERI12G11430, OMERI12G11440, OMERI12G11500, OMERI12G11520, OMERI12G11530, OMERI12G11580, OMERI12G11590, OMERI12G11600, OMERI12G11610, OMERI12G11620, OMERI12G11640, OMERI12G11660, OMERI12G11670, OMERI12G11690, OMERI12G11700, OMERI12G11730, OMERI12G11800, OMERI12G11840, OMERI12G11880,
OMERI12G11890, OMERI12G11920, OMERI12G11970, OMERI12G11980, OMERI12G12000, OMERI12G12050, OMERI12G12060, OMERI12G12070, OMERI12G12120, OMERI12G12140, OMERI12G12150, OMERI12G12180, OMERI12G12210, OMERI12G12220, OMERI12G12240, OMERI12G12250, OMERI12G12330, OMERI12G12340, OMERI12G12360, OMERI12G12370, OMERI12G12440, OMERI12G12450, OMERI12G12460, OMERI12G12490, OMERI12G12540,
OMERI12G12550, OMERI12G12560, OMERI12G12570, OMERI12G12600, OMERI12G12620, OMERI12G12650, OMERI12G12660, OMERI12G12670, OMERI12G12710, OMERI12G12750, OMERI12G12760, OMERI12G12780, OMERI12G12790, OMERI12G12800, OMERI12G12810, OMERI12G12830, OMERI12G12840, OMERI12G12880, OMERI12G12920, OMERI12G12930, OMERI12G12990, OMERI12G13000, OMERI12G13010, OMERI12G13020, OMERI12G13030,
OMERI12G13050, OMERI12G13070, OMERI12G13080, OMERI12G13090, OMERI12G13110, OMERI12G13120, OMERI12G13130, OMERI12G13140, OMERI12G13170, OMERI12G13190, OMERI12G13200, OMERI12G13220, OMERI12G13240, OMERI12G13250, OMERI12G13270, OMERI12G13280, OMERI12G13310, OMERI12G13330, OMERI12G13340, OMERI12G13360, OMERI12G13370, OMERI12G13410, OMERI12G13430, OMERI12G13450, OMERI12G13510,
OMERI12G13550, OMERI12G13560, OMERI12G13630, OMERI12G13640, OMERI12G13680, OMERI12G13700, OMERI12G13750, OMERI12G13760, OMERI12G13770, OMERI12G13800, OMERI12G13820, OMERI12G13830, OMERI12G13860, OMERI12G13890, OMERI12G13900, OMERI12G13940, OMERI12G13950, OMERI12G13990, OMERI12G14010, OMERI12G14020, OMERI12G14050, OMERI12G14140, OMERI12G14180, OMERI12G14190, OMERI12G14230,
OMERI12G14250, OMERI12G14270, OMERI12G14290, OMERI12G14320, OMERI12G14360, OMERI12G14370, OMERI12G14410, OMERI12G14420, OMERI12G14430, OMERI12G14460, OMERI12G14490, OMERI12G14500, OMERI12G14520, OMERI12G14530, OMERI12G14540, OMERI12G14550, OMERI12G14570, OMERI12G14580, OMERI12G14610, OMERI12G14620, OMERI12G14640, OMERI12G14670, OMERI12G14730, OMERI12G14750, OMERI12G14770,
OMERI12G14820, OMERI12G14850, OMERI12G14860, OMERI12G14870, OMERI12G14890, OMERI12G14920, OMERI12G14930, OMERI12G14970, OMERI12G14980, OMERI12G15000, OMERI12G15010, OMERI12G15020, OMERI12G15040, OMERI12G15050, OMERI12G15120, OMERI12G15130, OMERI12G15150, PFK, PFP-ALPHA, PFP-BETA, PURA, RBCS, TRNA_100, TRNA_105, TRNA_115,
TRNA_119, TRNA_137, TRNA_156, TRNA_18, TRNA_182, TRNA_184, TRNA_191, TRNA_217, TRNA_225, TRNA_243, TRNA_245, TRNA_249, TRNA_25, TRNA_256, TRNA_265, TRNA_267, TRNA_268, TRNA_271, TRNA_272, TRNA_295, TRNA_302, TRNA_315, TRNA_330, TRNA_351, TRNA_352,
TRNA_354, TRNA_366, TRNA_382, TRNA_388, TRNA_393, TRNA_396, TRNA_409, TRNA_414, TRNA_415, TRNA_417, TRNA_423, TRNA_427, TRNA_466, TRNA_469, TRNA_479, TRNA_50, TRNA_504, TRNA_518, TRNA_525, TRNA_527, TRNA_539, TRNA_556, TRNA_81, TRNA_86, TRNA_87,
TRNA_96, TRNA_97
